Organism: Xylaria hypoxylon. Proteins placed by automatic annotation (unreviewed entries).

Sub-pathway: CO(2) and NH(3) from urea (urease route)
Step 1 of 1: urease (EC 3.5.1.5). Genes: E0Z10_g936 (A0A4Z0Z8D9)
  urea + 2 H2O + H(+) = hydrogencarbonate + 2 NH4(+) [RHEA:20557]

Pathway: urea degradation (nitrogen metabolism) in Xylaria hypoxylon.
